# Lipid metabolism > lipid degradation > triacylglycerol lipase activities > monoacylglycerol lipase

Organism: Ceratophyllum demersum
Source: MapMan bin assignment (PLAZA 5.0)

Genes assigned to this bin (7):
- CDE02G2539
- CDE02G4502
- CDE08G0560
- CDE08G0805
- CDE09G1294
- CDE10G0787
- CDE12G0917

Identifier: 5.7.1.1
Parent bin: Lipid metabolism > lipid degradation > triacylglycerol lipase activities
